Amino sugar and nucleotide sugar metabolism - Nocardioides mesophilus
KEGG pathway nmes00520
Organism: Nocardioides mesophilus (Prokaryotes > Bacteria > Actinomycetota > Nocardioides)
Derived from the reference map by orthology, which does not show that the pathway is active here.
Class: Metabolism > Carbohydrate metabolism

## UDP-MurNAc biosynthesis, Fru-6P => UDP-MurNAc (module M00995, complete in this genome)
Step 1: D-Fructose 6-phosphate => D-Glucosamine 6-phosphate. L-Glutamine + D-Fructose 6-phosphate <=> L-Glutamate + D-Glucosamine 6-phosphate (R00768, EC 2.6.1.16). Catalysed by glutamine---fructose-6-phosphate transaminase (isomerizing): H9L09_00455, glmS (H9L09_12655), glmS (H9L09_17080).
Step 2: D-Glucosamine 6-phosphate <=> alpha-D-Glucosamine 1-phosphate. alpha-D-Glucosamine 1-phosphate <=> D-Glucosamine 6-phosphate (R02060, EC 5.4.2.10). Catalysed by phosphoglucosamine mutase: H9L09_12610.
Step 3: alpha-D-Glucosamine 1-phosphate => N-Acetyl-alpha-D-glucosamine 1-phosphate. Acetyl-CoA + alpha-D-Glucosamine 1-phosphate <=> CoA + N-Acetyl-alpha-D-glucosamine 1-phosphate (R05332, EC 2.3.1.157). Catalysed by bifunctional UDP-N-acetylglucosamine pyrophosphorylase / glucosamine-1-phosphate N-acetyltransferase: glmU (H9L09_13575).
Step 4: N-Acetyl-alpha-D-glucosamine 1-phosphate => UDP-N-acetyl-alpha-D-glucosamine. UTP + N-Acetyl-alpha-D-glucosamine 1-phosphate <=> Diphosphate + UDP-N-acetyl-alpha-D-glucosamine (R00416, EC 2.7.7.23). Catalysed by bifunctional UDP-N-acetylglucosamine pyrophosphorylase / glucosamine-1-phosphate N-acetyltransferase: glmU.
Step 5: UDP-N-acetyl-alpha-D-glucosamine => UDP-N-acetyl-3-(1-carboxyvinyl)-D-glucosamine. Phosphoenolpyruvate + UDP-N-acetyl-alpha-D-glucosamine <=> UDP-N-acetyl-3-(1-carboxyvinyl)-D-glucosamine + Orthophosphate (R00660, EC 2.5.1.7). Catalysed by UDP-N-acetylglucosamine 1-carboxyvinyltransferase: murA (H9L09_15835), H9L09_20135.
Step 6: UDP-N-acetyl-3-(1-carboxyvinyl)-D-glucosamine => UDP-N-acetylmuramate. UDP-N-acetylmuramate + NAD+ <=> UDP-N-acetyl-3-(1-carboxyvinyl)-D-glucosamine + NADH + H+ (R03191, EC 1.3.1.98). Catalysed by UDP-N-acetylmuramate dehydrogenase: H9L09_12055. Alternatively: UDP-N-acetylmuramate + NADP+ <=> UDP-N-acetyl-3-(1-carboxyvinyl)-D-glucosamine + NADPH + H+ (R03192, EC 1.3.1.98). Catalysed by UDP-N-acetylmuramate dehydrogenase: H9L09_12055.

## UDP-Glc biosynthesis, Glc => UDP-Glc (module M00549, complete in this genome)
Step 1: alpha-D-Glucose => alpha-D-Glucose 6-phosphate. ATP + alpha-D-Glucose <=> ADP + alpha-D-Glucose 6-phosphate (R01786, EC 2.7.1.2). Catalysed by glucokinase: H9L09_01250, H9L09_06740. Alternatively: Polyphosphate + alpha-D-Glucose <=> Polyphosphate + alpha-D-Glucose 6-phosphate (R02189, EC 2.7.1.63). Catalysed by polyphosphate glucokinase: H9L09_20120.
Step 2: alpha-D-Glucose 6-phosphate <=> D-Glucose 1-phosphate. D-Glucose 1-phosphate <=> alpha-D-Glucose 6-phosphate (R00959, EC 5.4.2.2). Catalysed by phosphoglucomutase: H9L09_07910.
Step 3: D-Glucose 1-phosphate <=> UDP-glucose. UTP + D-Glucose 1-phosphate <=> Diphosphate + UDP-glucose (R00289, EC 2.7.7.9). Catalysed by UTP--glucose-1-phosphate uridylyltransferase: H9L09_13370.

## GDP-Man biosynthesis, Fru-6P => GDP-Man (module M01000, complete in this genome)
Step 1: D-Fructose 6-phosphate <=> D-Mannose 6-phosphate. D-Mannose 6-phosphate <=> D-Fructose 6-phosphate (R00772, EC 5.3.1.8). Catalysed by mannose-6-phosphate isomerase: H9L09_06285.
Step 2: D-Mannose 6-phosphate <=> D-Mannose 1-phosphate (R01818, EC 5.4.2.8). Catalysed by phosphomannomutase: H9L09_04120.
Step 3: D-Mannose 1-phosphate <=> GDP-mannose. GTP + D-Mannose 1-phosphate <=> Diphosphate + GDP-mannose (R00885, EC 2.7.7.13). Catalysed by mannose-1-phosphate guanylyltransferase: H9L09_04210.

## UDP-Galf biosynthesis, UDP-Glc => UDP-Galf (module M01004, complete in this genome)
Step 1: UDP-glucose <=> UDP-alpha-D-galactose (R00291, EC 5.1.3.2). Catalysed by UDP-glucose 4-epimerase: H9L09_01095, galE (H9L09_02575), H9L09_11420, galE (H9L09_20265).
Step 2: UDP-alpha-D-galactose <=> UDP-alpha-D-galactofuranose (R00505, EC 5.4.99.9). Catalysed by UDP-galactopyranose mutase: glf (H9L09_04240).

## Further reactions
  1,6-Anhydro-N-acetyl-beta-muramate => N-Acetylmuramic acid 6-phosphate. ATP + 1,6-Anhydro-N-acetyl-beta-muramate + H2O <=> ADP + N-Acetylmuramic acid 6-phosphate (R12755, EC 2.7.1.170). Catalysed by anhydro-N-acetylmuramic acid kinase: H9L09_00465.
  UDP-glucose => UDP-glucuronate. UDP-glucose + H2O + 2 NAD+ <=> UDP-glucuronate + 2 NADH + 2 H+ (R00286, EC 1.1.1.22). Catalysed by UDPglucose 6-dehydrogenase: H9L09_06205.
  alpha-D-Galactose => alpha-D-Galactose 1-phosphate. ATP + alpha-D-Galactose <=> ADP + alpha-D-Galactose 1-phosphate (R01092, EC 2.7.1.6). Catalysed by galactokinase: galK (H9L09_04185).
  D-Glucosamine 6-phosphate => D-Fructose 6-phosphate. D-Glucosamine 6-phosphate + H2O <=> D-Fructose 6-phosphate + Ammonia (R00765, EC 3.5.99.6). Catalysed by glucosamine-6-phosphate deaminase: H9L09_07355.
  N-Acetyl-D-glucosamine 6-phosphate => D-Glucosamine 6-phosphate. N-Acetyl-D-glucosamine 6-phosphate + H2O <=> D-Glucosamine 6-phosphate + Acetate (R02059, EC 3.5.1.25). Catalysed by N-acetylglucosamine-6-phosphate deacetylase: nagA (H9L09_00460).
  N-Acetyl-D-glucosamine => N-Acetyl-D-glucosamine 6-phosphate. Protein N(pi)-phospho-L-histidine + N-Acetyl-D-glucosamine <=> Protein histidine + N-Acetyl-D-glucosamine 6-phosphate (R05199, EC 2.7.1.193). Catalysed by sugar PTS system EIIA component: H9L09_07525; N-acetylglucosamine PTS system EIICBA or EIICB component: H9L09_07515.
  Chitobiose => N-Acetyl-D-glucosamine. Chitobiose + H2O <=> 2 N-Acetyl-D-glucosamine (R00022, EC 3.2.1.52). Catalysed by beta-N-acetylhexosaminidase: H9L09_00480, H9L09_12740, H9L09_18690.
  N-Acetylmuramate => N-Acetylmuramic acid 6-phosphate. N-Acetylmuramate + Protein N(pi)-phospho-L-histidine <=> N-Acetylmuramic acid 6-phosphate + Protein histidine (R08559, EC 2.7.1.192). Catalysed by sugar PTS system EIIA component: H9L09_07525.
  alpha-D-Glucose 6-phosphate <=> beta-D-Fructose 6-phosphate (R02740, EC 5.3.1.9). Catalysed by glucose-6-phosphate isomerase: H9L09_21175.
  alpha-D-Glucose 6-phosphate <=> D-Fructose 6-phosphate (R13199, EC 5.3.1.9). Catalysed by glucose-6-phosphate isomerase: H9L09_21175.
  D-Glucose 1-phosphate <=> ADP-glucose. ATP + D-Glucose 1-phosphate <=> Diphosphate + ADP-glucose (R00948, EC 2.7.7.27). Catalysed by glucose-1-phosphate adenylyltransferase: glgC (H9L09_13200).
  UDP-L-arabinose <=> UDP-L-arabinofuranose (R09009, EC 5.4.99.9). Catalysed by UDP-galactopyranose mutase: glf.
  D-Fructose => D-Fructose 6-phosphate. ATP + D-Fructose <=> ADP + D-Fructose 6-phosphate (R00760, EC 2.7.1.4). Catalysed by fructokinase: H9L09_14000.
  D-Glucose => alpha-D-Glucose 6-phosphate. Protein N(pi)-phospho-L-histidine + D-Glucose <=> Protein histidine + alpha-D-Glucose 6-phosphate (R02738, EC 2.7.1.199). Catalysed by sugar PTS system EIIA component: H9L09_07525.

## Other genes on the map
  H9L09_01105: nucleotide sugar dehydrogenase [K02472; EC 1.1.1.336]
  H9L09_16960: nucleotide sugar dehydrogenase [K13015; EC 1.1.1.136]
  H9L09_17050: N-acetyltransferase [K13018; EC 2.3.1.201]

## Compounds on the reference map, across all species
UDP-glucose; D-Glucose; UDP-N-acetyl-alpha-D-glucosamine; UDP-alpha-D-galactose; D-Fructose 6-phosphate; D-Fructose; GDP-mannose; D-Glucose 1-phosphate; CMP-N-acetylneuraminate; N-Acetyl-D-glucosamine; D-Mannose; UDP-glucuronate; D-Xylose; UDP-D-xylose; D-Glucuronate; UDP-N-acetyl-D-galactosamine; D-Arabinose; L-Arabinose; alpha-D-Glucose; N-Acetylneuraminate; D-Mannose 6-phosphate; GDP-L-fucose; D-Glucosamine; D-Galacturonate; D-Glucosamine 6-phosphate; N-Acetyl-D-glucosamine 6-phosphate; GDP-glucose; alpha-D-Galactose 1-phosphate; Chitin; ADP-glucose; CDP-glucose; UDP-D-galacturonate; D-Mannose 1-phosphate; N-Acetyl-D-mannosamine; alpha-D-Glucose 6-phosphate; Pectin; Chitosan; UDP-L-arabinose; GDP-D-mannuronate; alpha-D-Galactose; Ferricytochrome b5; Ferrocytochrome b5; L-Fucose; UDP-N-acetylmuramate; N-Acetyl-D-galactosamine; UDP-N-acetyl-D-mannosamine; CDP-4-dehydro-6-deoxy-D-glucose; GDP-4-dehydro-6-deoxy-D-mannose; UDP-apiose; Chitobiose; CDP-abequose; UDP-L-rhamnose; GDP-L-galactose; 1,4-beta-D-Xylan; Arabinan; N-Acetylmuramate; GDP-6-deoxy-D-talose; L-Fucose 1-phosphate; GDP-6-deoxy-D-mannose; N-Glycoloyl-neuraminate; CDP-3,6-dideoxy-D-glucose; CDP-3,6-dideoxy-D-mannose; CMP-N-glycoloylneuraminate; UDP-alpha-D-galactofuranose; beta-L-Arabinose 1-phosphate; 1-Phospho-alpha-D-galacturonate; UDP-4-dehydro-6-deoxy-D-glucose; N-Acetyl-D-mannosamine 6-phosphate; CDP-4-dehydro-3,6-dideoxy-D-glucose; N-Acetyl-alpha-D-glucosamine 1-phosphate; UDP-N-acetyl-2-amino-2-deoxy-D-glucuronate; UDP-2-acetamido-4-dehydro-2,6-dideoxyglucose; UDP-2-acetamido-4-amino-2,4,6-trideoxy-alpha-D-glucose; UDP-N-acetyl-3-(1-carboxyvinyl)-D-glucosamine; D-Glucuronate 1-phosphate; D-Glucosaminide; alpha-D-Glucosamine 1-phosphate; UDP-N-acetyl-D-mannosaminouronate; N-Acetylneuraminate 9-phosphate; D-Galactosamine 6-phosphate; UDP-6-sulfoquinovose; UDP-N-acetyl-D-galactosaminuronic acid; GDP-L-gulose; UDP-L-Ara4N; UDP-L-Ara4FN; UDP-L-Ara4O; Undecaprenyl phosphate alpha-L-Ara4FN; Undecaprenyl phosphate alpha-L-Ara4N; alpha-D-Arabinopyranose 1-phosphate; N-Acetylmuramic acid 6-phosphate; GDP-D-arabinopyranose; CDP-4-dehydro-3,6-dideoxy-D-glucose epimer; CDP-ascarylose; UDP-4-keto-rhamnose; N-Acetyl-alpha-D-galactosamine 1-phosphate; UDP-L-arabinofuranose; UDP-2,3-diacetamido-2,3-dideoxy-alpha-D-glucuronate; UDP-2,3-diacetamido-2,3-dideoxy-alpha-D-mannuronate; 1,6-Anhydro-N-acetyl-beta-muramate; UDP-2-acetamido-2,6-dideoxy-beta-L-arabino-hexos-4-ulose; UDP-4-amino-4,6-dideoxy-N-acetyl-beta-L-altrosamine; UDP-2,4-bis(acetamido)-2,4,6-trideoxy-beta-L-altropyranose; 2,4-Bis(acetamido)-2,4,6-trideoxy-beta-L-altropyranose; Pseudaminic acid; CMP-pseudaminic acid; UDP-N,N'-diacetylbacillosamine; UDP-2-acetamido-3-amino-2,3-dideoxy-alpha-D-glucuronate; UDP-2-acetamido-2-deoxy-alpha-D-ribo-hex-3-uluronate; N,N'-Diacetyllegionaminate; CMP-N,N'-diacetyllegionaminate; 2,4-Diacetamido-2,4,6-trideoxy-D-mannopyranose; GDP-4-amino-4,6-dideoxy-alpha-D-mannose; GDP-4-acetamido-4,6-dideoxy-alpha-D-mannose; 3-Deoxy-D-glycero-D-galacto-non-2-ulopyranosonate; N-Acetylmuramic acid alpha-1-phosphate; 3-Deoxy-D-glycero-D-galacto-non-2-ulopyranosonate 9-phosphate; CMP-3-deoxy-D-glycero-D-galacto-non-2-ulopyranosonate; alpha-D-Galactosamine 1-phosphate

## Modules complete in this genome
  UDP-Glc biosynthesis, Glc => UDP-Glc (M00549)
  UDP-GlcNAc biosynthesis, prokaryotes, Fru-6P => UDP-GlcNAc (M00909)
  UDP-MurNAc biosynthesis, Fru-6P => UDP-MurNAc (M00995)
  UDP-Galf biosynthesis, UDP-Glc => UDP-Galf (M01004)
  GDP-Man biosynthesis, Fru-6P => GDP-Man (M01000)

## Related pathways
  Glycolysis / Gluconeogenesis; Pentose and glucuronate interconversions; Fructose and mannose metabolism; Galactose metabolism; Ascorbate and aldarate metabolism; Starch and sucrose metabolism; Polyketide sugar unit biosynthesis; Acarbose and validamycin biosynthesis; Peptidoglycan biosynthesis
